Organism: Equus caballus

Receptors in cell-cell communication lists:
- KIR3DL: listed by ConnectomeDB2025; inferred from the human pair; PMID 38657602

Ligand: IGSF8